A KEGG organism pathway
Organism: Spirosoma radiotolerans (Prokaryotes > Bacteria > Bacteroidota > Spirosoma)
The steps and any description are KEGG's general ones. This genome's genes are matched to them by orthology.
Only part of this genome's gene assignments is listed here.

[Genes]
* groEL (SD10_18360): molecular chaperone GroEL [K04077; EC 5.6.1.7]

Name of this pathway: Integrated stress response (ISR) signaling pathway - Spirosoma radiotolerans
KEGG pathway srd04156
Class: Cellular Processes > Cell growth and death
